Pathway: Fluorobenzoate degradation - Pseudoalteromonas piratica
KEGG pathway pseo00364
Organism: Pseudoalteromonas piratica (Prokaryotes > Bacteria > other Gammaproteobacteria > Pseudoalteromonas)
The steps and any description are KEGG's general ones. This genome's genes are matched to them by orthology.
Class: Metabolism > Xenobiotics biodegradation and metabolism

[Reactions]
* 5-Fluoromuconolactone => 2-Maleylacetate. 5-Fluoromuconolactone + H2O <=> 2-Maleylacetate + Hydrofluoric acid (R08120, EC 3.1.1.45). Catalysed by carboxymethylenebutenolidase: OM33_18110.
* 4-Fluoromuconolactone => 2-Maleylacetate. 4-Fluoromuconolactone + H2O <=> 2-Maleylacetate + Hydrofluoric acid (R08121, EC 3.1.1.45). Catalysed by carboxymethylenebutenolidase: OM33_18110.
